Thiamine diphosphate biosynthesis in Actinoplanes lutulentus

Class: Cofactor biosynthesis. Proteins placed by automatic annotation (unreviewed entries).

Sub-pathway: 4-amino-2-methyl-5-diphosphomethylpyrimidine from 5-amino-1-(5-phospho-D-ribosyl)imidazole
Step 2 of 3: hydroxymethylpyrimidine kinase (EC 2.7.1.49); phosphooxymethylpyrimidine kinase (EC 2.7.4.7). Genes: B0I29_103484 (A0A327ZNI9)
  4-amino-5-hydroxymethyl-2-methylpyrimidine + ATP = 4-amino-2-methyl-5-(phosphooxymethyl)pyrimidine + ADP + H(+) [RHEA:23096]
  4-amino-2-methyl-5-(phosphooxymethyl)pyrimidine + ATP = 4-amino-2-methyl-5-(diphosphooxymethyl)pyrimidine + ADP [RHEA:19893]

Sub-pathway: 4-methyl-5-(2-phosphoethyl)-thiazole from 5-(2-hydroxyethyl)-4-methylthiazole
Step 1 of 1: hydroxyethylthiazole kinase (EC 2.7.1.50). Genes: thiM (B0I29_115259, A0A327ZDD3)
  5-(2-hydroxyethyl)-4-methylthiazole + ATP = 4-methyl-5-(2-phosphooxyethyl)-thiazole + ADP + H(+) [RHEA:24212]

Sub-pathway: thiamine phosphate from 4-amino-2-methyl-5-diphosphomethylpyrimidine and 4-methyl-5-(2-phosphoethyl)-thiazole
Step 1 of 1: thiamine phosphate synthase (EC 2.5.1.3). Genes: thiE (B0I29_103489, A0A327ZH33)
  4-methyl-5-(2-phosphooxyethyl)-thiazole + 4-amino-2-methyl-5-(diphosphooxymethyl)pyrimidine + H(+) = thiamine phosphate + diphosphate [RHEA:22328]
  2-[(2R,5Z)-2-carboxy-4-methylthiazol-5(2H)-ylidene]ethyl phosphate + 4-amino-2-methyl-5-(diphosphooxymethyl)pyrimidine + 2 H(+) = thiamine phosphate + CO2 + diphosphate [RHEA:47844]
  2-(2-carboxy-4-methylthiazol-5-yl)ethyl phosphate + 4-amino-2-methyl-5-(diphosphooxymethyl)pyrimidine + 2 H(+) = thiamine phosphate + CO2 + diphosphate [RHEA:47848]

Sub-pathway: thiamine diphosphate from thiamine phosphate
Step 1 of 1: thiamine-phosphate kinase (EC 2.7.4.16). Genes: thiL (B0I29_12540, A0A327YZ67)
  thiamine phosphate + ATP = thiamine diphosphate + ADP [RHEA:15913]

Not placed at a step:
Member: glycine oxidase (EC 1.4.3.19). Genes: B0I29_103488 (A0A327ZGG5)
  glycine + O2 + H2O = glyoxylate + H2O2 + NH4(+) [RHEA:11532]
Member: phosphomethylpyrimidine synthase (EC 4.1.99.17). Genes: thiC (B0I29_103483, A0A327ZGE8)
  5-amino-1-(5-phospho-beta-D-ribosyl)imidazole + S-adenosyl-L-methionine = 4-amino-2-methyl-5-(phosphooxymethyl)pyrimidine + CO + 5'-deoxyadenosine + formate + L-methionine + 3 H(+) [RHEA:24840]
Member: thiazole synthase (EC 2.8.1.10). Genes: thiG (B0I29_103486, A0A327ZHZ7)
  [ThiS sulfur-carrier protein]-C-terminal-Gly-aminoethanethioate + 2-iminoacetate + 1-deoxy-D-xylulose 5-phosphate = [ThiS sulfur-carrier protein]-C-terminal Gly-Gly + 2-[(2R,5Z)-2-carboxy-4-methylthiazol-5(2H)-ylidene]ethyl phosphate + 2 H2O + H(+) [RHEA:26297]
